Organism: Parasphingopyxis lamellibrachiae. Proteins placed by automatic annotation (unreviewed entries).

Sub-pathway: UDP from UMP (UMPK route)
Step 1 of 1: UMP kinase (EC 2.7.4.22). Genes: pyrH (DFR46_0599, A0A3D9FEV4)
  UMP + ATP = UDP + ADP [RHEA:24400]

Sub-pathway: CTP from UDP
Step 2 of 2: CTP synthase (glutamine hydrolyzing) (EC 6.3.4.2). Genes: pyrG (DFR46_0396, A0A3D9FC96)
  UTP + L-glutamine + ATP + H2O = CTP + L-glutamate + ADP + phosphate + 2 H(+) [RHEA:26426]
  L-glutamine + H2O = L-glutamate + NH4(+) [RHEA:15889]
  UTP + NH4(+) + ATP = CTP + ADP + phosphate + 2 H(+) [RHEA:16597]

Pathway: CTP biosynthesis via de novo pathway (pyrimidine metabolism) in Parasphingopyxis lamellibrachiae.
